Streptomycin biosynthesis - Crocosphaera watsonii
KEGG pathway cwa00521
Organism: Crocosphaera watsonii (Prokaryotes > Bacteria > Cyanobacteriota > Crocosphaera)
The steps and any description are KEGG's general ones. This genome's genes are matched to them by orthology.
Class: Metabolism > Biosynthesis of other secondary metabolites

Streptomycin is an aminocyclitol-aminoglycoside antibiotic produced by Streptomyces griseus. Streptomycin consists of aminocyclitol (streptidine), 6-deoxyhexose (streptose), and N-methyl-L-glucosamine moieties, which are formed by independent biosynthetic pathways. All of the moieties are derived from D-glucose. The streptidine moiety is synthesized via myo-inositol, which is then oxidized at C-1 and transaminated to give scyllo-inosamine. After phosphorylation, the compound is transamidinated by arginine. The same procedure is repeated at the C-3 position. The streptose moiety is made from D-glucose via a dTDP-glucose pathway. The exact biosynthetic route for the N-methyl-L-glucosamine moiety is unknown, though the biosynthetic gene cluster have been proposed.

## dTDP-L-Rha biosynthesis, Glc-1P => dTDP-L-Rha (module M00793, partly present)
1) D-Glucose 1-phosphate => dTDP-glucose. Reaction R02328. No gene is listed for this step.
2) dTDP-glucose => dTDP-4-oxo-6-deoxy-D-glucose. dTDP-glucose <=> dTDP-4-oxo-6-deoxy-D-glucose + H2O (R06513, EC 4.2.1.46). Catalysed by dTDP-glucose 4,6-dehydratase: CwatDRAFT_4273.
3) dTDP-4-oxo-6-deoxy-D-glucose <=> dTDP-4-dehydro-beta-L-rhamnose (R06514, EC 5.1.3.13). Catalysed by dTDP-4-dehydrorhamnose 3,5-epimerase: CwatDRAFT_6117.
4) dTDP-4-dehydro-beta-L-rhamnose => dTDP-L-rhamnose. dTDP-L-rhamnose + NADP+ <=> dTDP-4-dehydro-beta-L-rhamnose + NADPH + H+ (R02777, EC 1.1.1.133). Catalysed by dTDP-4-dehydrorhamnose reductase: CwatDRAFT_6163.

## Further reactions
D-Glucose 1-phosphate <=> D-Glucose 6-phosphate (R08639, EC 5.4.2.2). Catalysed by phosphoglucomutase: CwatDRAFT_2694.
1D-myo-Inositol 3-phosphate => myo-Inositol. 1D-myo-Inositol 3-phosphate + H2O <=> myo-Inositol + Orthophosphate (R01187, EC 3.1.3.25). Catalysed by myo-inositol-1(or 4)-monophosphatase: CwatDRAFT_4701, CwatDRAFT_5276.
D-Glucose => D-Glucose 6-phosphate. ATP + D-Glucose <=> ADP + D-Glucose 6-phosphate (R00299, EC 2.7.1.2). Catalysed by glucokinase: CwatDRAFT_3086; glucokinase: CwatDRAFT_6485.
